Organism: Solihabitans fulvus. Proteins placed by automatic annotation (unreviewed entries).

Other members. Genes: F0L68_36715 (A0A5B2WJ01)

Pathway: protein glycosylation (protein modification) in Solihabitans fulvus.
